Pathway: Citrate cycle (TCA cycle) - Thermosipho melanesiensis
KEGG pathway tme00020
Organism: Thermosipho melanesiensis (Prokaryotes > Bacteria > Thermotogota > Thermosipho)
Derived from the reference map by orthology, which does not show that the pathway is active here.
Class: Metabolism > Carbohydrate metabolism

The citrate cycle (TCA cycle, Krebs cycle) is an important aerobic pathway for the final steps of the oxidation of carbohydrates and fatty acids. The cycle starts with acetyl-CoA, the activated form of acetate, derived from glycolysis and pyruvate oxidation for carbohydrates and from beta oxidation of fatty acids. The two-carbon acetyl group in acetyl-CoA is transferred to the four-carbon compound of oxaloacetate to form the six-carbon compound of citrate. In a series of reactions two carbons in citrate are oxidized to CO2 and the reaction pathway supplies NADH for use in the oxidative phosphorylation and other metabolic processes. The pathway also supplies important precursor metabolites including 2-oxoglutarate. At the end of the cycle the remaining four-carbon part is transformed back to oxaloacetate. According to the genome sequence data, many organisms seem to lack genes for the full cycle, but contain genes for specific segments.

[Reactions]
* Enzyme N6-(dihydrolipoyl)lysine <=> Enzyme N6-(lipoyl)lysine. Enzyme N6-(dihydrolipoyl)lysine + NAD+ <=> Enzyme N6-(lipoyl)lysine + NADH + H+ (R07618, EC 1.8.1.4). Catalysed by dihydrolipoyl dehydrogenase: Tmel_0825.
* 2-Oxoglutarate <=> Succinyl-CoA. 2 Reduced ferredoxin + Succinyl-CoA + CO2 + 2 H+ <=> 2 Oxidized ferredoxin + 2-Oxoglutarate + CoA (R01197, EC 1.2.7.11, 1.2.7.3). Catalysed by 2-oxoglutarate/2-oxoacid ferredoxin oxidoreductase subunit alpha: Tmel_0104, Tmel_1896; 2-oxoglutarate/2-oxoacid ferredoxin oxidoreductase subunit beta: Tmel_0103, Tmel_1767; 2-oxoglutarate ferredoxin oxidoreductase subunit delta: Tmel_1897, Tmel_0105; 2-oxoglutarate ferredoxin oxidoreductase subunit gamma: Tmel_1768, Tmel_0102.
* Succinyl-CoA <=> Succinate. ATP + Succinate + CoA <=> ADP + Orthophosphate + Succinyl-CoA (R00405, EC 6.2.1.5). Catalysed by succinyl-CoA synthetase alpha subunit: Tmel_1871; succinyl-CoA synthetase beta subunit: Tmel_1870.
* Pyruvate <=> Acetyl-CoA. 2 Reduced ferredoxin + Acetyl-CoA + CO2 + 2 H+ <=> 2 Oxidized ferredoxin + Pyruvate + CoA (R01196, EC 1.2.7.1, 1.2.7.11). Catalysed by pyruvate ferredoxin oxidoreductase alpha subunit: Tmel_0342; pyruvate ferredoxin oxidoreductase beta subunit: Tmel_0343; pyruvate ferredoxin oxidoreductase delta subunit: Tmel_0341; pyruvate ferredoxin oxidoreductase gamma subunit: Tmel_0340; 2-oxoglutarate/2-oxoacid ferredoxin oxidoreductase subunit alpha: Tmel_0104, Tmel_1896; 2-oxoglutarate/2-oxoacid ferredoxin oxidoreductase subunit beta: Tmel_0103, Tmel_1767.
* Oxaloacetate => Phosphoenolpyruvate. ATP + Oxaloacetate <=> ADP + Phosphoenolpyruvate + CO2 (R00341, EC 4.1.1.49). Catalysed by phosphoenolpyruvate carboxykinase (ATP): Tmel_1237.

[Compounds on the reference map, across all species]
Pyruvate; Acetyl-CoA; 2-Oxoglutarate; Oxaloacetate; Succinate; Thiamin diphosphate; Phosphoenolpyruvate; Succinyl-CoA; Fumarate; (S)-Malate; Citrate; Isocitrate; cis-Aconitate; 2-(alpha-Hydroxyethyl)thiamine diphosphate; Oxalosuccinate; 3-Carboxy-1-hydroxypropyl-ThPP; Enzyme N6-(lipoyl)lysine; Enzyme N6-(dihydrolipoyl)lysine; [Dihydrolipoyllysine-residue succinyltransferase] S-succinyldihydrolipoyllysine; [Dihydrolipoyllysine-residue acetyltransferase] S-acetyldihydrolipoyllysine

[Modules complete in this genome]
* Gluconeogenesis, oxaloacetate => fructose-6P (M00003)
* Pyruvate oxidation, pyruvate => acetyl-CoA (M00307)

[Related pathways]
* Glycolysis / Gluconeogenesis; Ascorbate and aldarate metabolism; Fatty acid biosynthesis; Fatty acid degradation; Oxidative phosphorylation; Arginine biosynthesis; Alanine, aspartate and glutamate metabolism; Valine, leucine and isoleucine degradation; D-Amino acid metabolism; Glyoxylate and dicarboxylate metabolism
